Pathway: Cyanoamino acid metabolism - Streptomyces tubbatahanensis
KEGG pathway stub00460
Organism: Streptomyces tubbatahanensis (Prokaryotes > Bacteria > Actinomycetota > Streptomyces)
The steps and any description are KEGG's general ones. This genome's genes are matched to them by orthology.
Class: Metabolism > Metabolism of other amino acids

Reactions:
- L-Asparagine => L-Aspartate. L-Asparagine + H2O <=> L-Aspartate + Ammonia (R00485, EC 3.5.1.1). Catalysed by L-asparaginase / beta-aspartyl-peptidase: MMF93_29330.
- 3-Cyano-L-alanine => gamma-Glutamyl-beta-cyanoalanine. 3-Cyano-L-alanine + L-Glutamate <=> gamma-Glutamyl-beta-cyanoalanine + H2O (R03970, EC 2.3.2.2). Catalysed by gamma-glutamyltranspeptidase / glutathione hydrolase: ggt (MMF93_27165).
- 3-Aminopropiononitrile => gamma-Glutamyl-beta-aminopropiononitrile. 3-Aminopropiononitrile + L-Glutamate <=> gamma-Glutamyl-beta-aminopropiononitrile + H2O (R03971, EC 2.3.2.2). Catalysed by gamma-glutamyltranspeptidase / glutathione hydrolase: ggt.
- Dhurrin => (S)-4-Hydroxymandelonitrile. Dhurrin + H2O <=> (S)-4-Hydroxymandelonitrile + beta-D-Glucose (R10035, EC 3.2.1.21). Catalysed by beta-glucosidase: MMF93_29430, MMF93_02350; beta-glucosidase: MMF93_31975, MMF93_02715, MMF93_02755, MMF93_10785.
- Glycine <=> L-Serine. 5,10-Methylenetetrahydrofolate + Glycine + H2O <=> Tetrahydrofolate + L-Serine (R00945, EC 2.1.2.1). Catalysed by glycine hydroxymethyltransferase: MMF93_23740.
- Prunasin => Mandelonitrile. Prunasin + H2O <=> Mandelonitrile + D-Glucose (R02558, EC 3.2.1.21). Catalysed by beta-glucosidase: MMF93_29430, MMF93_02350; beta-glucosidase: MMF93_31975, MMF93_02715, MMF93_02755, MMF93_10785.
- Amygdalin => Prunasin. Prunasin + D-Glucose <=> Amygdalin + H2O (R02985, EC 3.2.1.21). Catalysed by beta-glucosidase: MMF93_29430, MMF93_02350; beta-glucosidase: MMF93_31975, MMF93_02715, MMF93_02755, MMF93_10785.
- Lotaustralin => (2R)-2-Hydroxy-2-methylbutanenitrile. Lotaustralin + H2O <=> (2R)-2-Hydroxy-2-methylbutanenitrile + beta-D-Glucose (R10039, EC 3.2.1.21). Catalysed by beta-glucosidase: MMF93_29430, MMF93_02350; beta-glucosidase: MMF93_31975, MMF93_02715, MMF93_02755, MMF93_10785.
- Linamarin => Acetone cyanohydrin. Linamarin + H2O <=> Acetone cyanohydrin + beta-D-Glucose (R10040, EC 3.2.1.21). Catalysed by beta-glucosidase: MMF93_29430, MMF93_02350; beta-glucosidase: MMF93_31975, MMF93_02715, MMF93_02755, MMF93_10785.
